# Glycolysis / Gluconeogenesis - Providencia sp. TYF-12
KEGG pathway prov00010
Organism: Providencia sp. TYF-12 (Prokaryotes > Bacteria > Enterobacteria > Providencia)
The steps and any description are KEGG's general ones. This genome's genes are matched to them by orthology.
Only part of this genome's gene assignments is listed here.
Class: Metabolism > Carbohydrate metabolism

Glycolysis is the process of converting glucose into pyruvate and generating small amounts of ATP (energy) and NADH (reducing power). It is a central pathway that produces important precursor metabolites: six-carbon compounds of glucose-6P and fructose-6P and three-carbon compounds of glycerone-P, glyceraldehyde-3P, glycerate-3P, phosphoenolpyruvate, and pyruvate. Acetyl-CoA, another important precursor metabolite, is produced by oxidative decarboxylation of pyruvate. When the enzyme genes of this pathway are examined in completely sequenced genomes, the reaction steps of three-carbon compounds from glycerone-P to pyruvate form a conserved core module, which is found in almost all organisms and which sometimes contains operon structures in bacterial genomes. Gluconeogenesis is a synthesis pathway of glucose from noncarbohydrate precursors. It is essentially a reversal of glycolysis with minor variations of alternative paths.

## Gluconeogenesis, oxaloacetate => fructose-6P (module M00003, complete in this genome)
(1) Oxaloacetate => Phosphoenolpyruvate. ATP + Oxaloacetate <=> ADP + Phosphoenolpyruvate + CO2 (R00341, EC 4.1.1.49). Catalysed by phosphoenolpyruvate carboxykinase (ATP): pckA (ABE954_00485).
(2) Phosphoenolpyruvate <=> 2-Phospho-D-glycerate. Reaction R00658.
(3) 2-Phospho-D-glycerate <=> 3-Phospho-D-glycerate (R01518, EC 5.4.2.11). Catalysed by 2,3-bisphosphoglycerate-dependent phosphoglycerate mutase: gpmA (ABE954_16045); 2,3-bisphosphoglycerate-dependent phosphoglycerate mutase: gpmB (ABE954_03475).
(4) 3-Phospho-D-glycerate <=> 3-Phospho-D-glyceroyl phosphate. ATP + 3-Phospho-D-glycerate <=> ADP + 3-Phospho-D-glyceroyl phosphate (R01512, EC 2.7.2.3). Catalysed by phosphoglycerate kinase: pgk (ABE954_04140).
(5) 3-Phospho-D-glyceroyl phosphate <=> D-Glyceraldehyde 3-phosphate. D-Glyceraldehyde 3-phosphate + Orthophosphate + NAD+ <=> 3-Phospho-D-glyceroyl phosphate + NADH + H+ (R01061, EC 1.2.1.12). Catalysed by glyceraldehyde 3-phosphate dehydrogenase (phosphorylating): gapA (ABE954_10580).
(6) D-Glyceraldehyde 3-phosphate <=> Glycerone phosphate (R01015, EC 5.3.1.1). Catalysed by triosephosphate isomerase (TIM): tpiA (ABE954_21310).
(7) Glycerone phosphate + D-Glyceraldehyde 3-phosphate <=> D-Fructose 1,6-bisphosphate. Reaction R01068.
(8) D-Fructose 1,6-bisphosphate => D-Fructose 6-phosphate. D-Fructose 1,6-bisphosphate + H2O <=> D-Fructose 6-phosphate + Orthophosphate (R00762, EC 3.1.3.11). Catalysed by fructose-1,6-bisphosphatase II: glpX (ABE954_13370); fructose-1,6-bisphosphatase I: fbp (ABE954_20255).

## Pyruvate oxidation, pyruvate => acetyl-CoA (module M00307, complete in this genome)
(1) Pyruvate + Thiamin diphosphate => 2-(alpha-Hydroxyethyl)thiamine diphosphate. Pyruvate + Thiamin diphosphate <=> 2-(alpha-Hydroxyethyl)thiamine diphosphate + CO2 (R00014, EC 1.2.4.1). Catalysed by pyruvate dehydrogenase E1 component: aceE (ABE954_07045).
(2) 2-(alpha-Hydroxyethyl)thiamine diphosphate + Enzyme N6-(lipoyl)lysine <=> [Dihydrolipoyllysine-residue acetyltransferase] S-acetyldihydrolipoyllysine + Thiamin diphosphate (R03270, EC 1.2.4.1). Catalysed by pyruvate dehydrogenase E1 component: aceE.
(3) [Dihydrolipoyllysine-residue acetyltransferase] S-acetyldihydrolipoyllysine <=> Acetyl-CoA + Enzyme N6-(dihydrolipoyl)lysine. Acetyl-CoA + Enzyme N6-(dihydrolipoyl)lysine <=> CoA + [Dihydrolipoyllysine-residue acetyltransferase] S-acetyldihydrolipoyllysine (R02569, EC 2.3.1.12). Catalysed by pyruvate dehydrogenase E2 component (dihydrolipoyllysine-residue acetyltransferase): aceF (ABE954_07050).
Alternative to steps 1-3: Pyruvate => Acetyl-CoA. Pyruvate + CoA + NAD+ <=> Acetyl-CoA + CO2 + NADH + H+ (R00209, EC 1.2.1.104). Catalysed by pyruvate dehydrogenase E1 component: aceE; dihydrolipoyl dehydrogenase: lpdA (ABE954_07055); pyruvate dehydrogenase E2 component (dihydrolipoyllysine-residue acetyltransferase): aceF.
(4) Enzyme N6-(dihydrolipoyl)lysine <=> Enzyme N6-(lipoyl)lysine. Enzyme N6-(dihydrolipoyl)lysine + NAD+ <=> Enzyme N6-(lipoyl)lysine + NADH + H+ (R07618, EC 1.8.1.4). Catalysed by dihydrolipoyl dehydrogenase: lpdA.

## Glycolysis (Embden-Meyerhof pathway), glucose => pyruvate (module M00001, partly present)
(1) alpha-D-Glucose => alpha-D-Glucose 6-phosphate. Reaction R01786 or R02189 or R09085.
(2) alpha-D-Glucose 6-phosphate <=> D-Fructose 6-phosphate (R13199, EC 5.3.1.9). Catalysed by glucose-6-phosphate isomerase: pgi (ABE954_02260).
(3) D-Fructose 6-phosphate => D-Fructose 1,6-bisphosphate. ATP + D-Fructose 6-phosphate <=> ADP + D-Fructose 1,6-bisphosphate (R00756, EC 2.7.1.11). Catalysed by 6-phosphofructokinase 1: pfkA (ABE954_21335).
(4) D-Fructose 1,6-bisphosphate <=> Glycerone phosphate + D-Glyceraldehyde 3-phosphate. Reaction R01068.
(5) Glycerone phosphate <=> D-Glyceraldehyde 3-phosphate. Reaction R01015 (tpiA), as in step 6 of module M00003.
(6) D-Glyceraldehyde 3-phosphate <=> 3-Phospho-D-glyceroyl phosphate. Reaction R01061 (gapA), as in step 5 of module M00003.
(7) 3-Phospho-D-glyceroyl phosphate <=> 3-Phospho-D-glycerate. Reaction R01512 (pgk), as in step 4 of module M00003.
(8) 3-Phospho-D-glycerate <=> 2-Phospho-D-glycerate. Reaction R01518 (gpmA, gpmB), as in step 3 of module M00003.
(9) 2-Phospho-D-glycerate <=> Phosphoenolpyruvate. Reaction R00658.
(10) Phosphoenolpyruvate => Pyruvate. ATP + Pyruvate <=> ADP + Phosphoenolpyruvate (R00200, EC 2.7.1.40). Catalysed by pyruvate kinase: pyk (ABE954_11925), pykF (ABE954_12645).

## Further reactions
alpha-D-Glucose 6-phosphate <=> beta-D-Glucose 6-phosphate (R02739, EC 5.3.1.9). Catalysed by glucose-6-phosphate isomerase: pgi.
alpha-D-Glucose 6-phosphate <=> beta-D-Fructose 6-phosphate (R02740, EC 5.3.1.9). Catalysed by glucose-6-phosphate isomerase: pgi.
Acetate => Acetyl-CoA. ATP + Acetate + CoA <=> AMP + Diphosphate + Acetyl-CoA (R00235, EC 6.2.1.1). Catalysed by acetyl-CoA synthetase: acs (ABE954_00355).
Ethanol <=> Acetaldehyde. Ethanol + NAD+ <=> Acetaldehyde + NADH + H+ (R00754, EC 1.1.1.1). Catalysed by S-(hydroxymethyl)glutathione dehydrogenase / alcohol dehydrogenase: ABE954_07300; acetaldehyde dehydrogenase / alcohol dehydrogenase: adhE (ABE954_10670).
D-Glucose 1-phosphate => alpha-D-Glucose. D-Glucose 1-phosphate + H2O <=> alpha-D-Glucose + Orthophosphate (R00947, EC 3.1.3.10). Catalysed by glucose-1-phosphatase: agp (ABE954_14410); glucose-1-phosphatase: yihX (ABE954_01590).
D-Glucose 1-phosphate <=> alpha-D-Glucose 6-phosphate (R00959, EC 5.4.2.2). Catalysed by phosphoglucomutase: pgm (ABE954_14895).
D-Glucose => alpha-D-Glucose 6-phosphate. Protein N(pi)-phospho-L-histidine + D-Glucose <=> Protein histidine + alpha-D-Glucose 6-phosphate (R02738, EC 2.7.1.199). Catalysed by sugar PTS system EIIA component: crr (ABE954_08305).
Salicin => Salicin 6-phosphate. Protein N(pi)-phospho-L-histidine + Salicin <=> Protein histidine + Salicin 6-phosphate (R04394, EC 2.7.1.-). Catalysed by sugar PTS system EIIA component: crr.
Arbutin => Arbutin 6-phosphate. Protein N(pi)-phospho-L-histidine + Arbutin <=> Protein histidine + Arbutin 6-phosphate (R05132, EC 2.7.1.-). Catalysed by sugar PTS system EIIA component: crr.

## Modules complete in this genome
Gluconeogenesis, oxaloacetate => fructose-6P (M00003)
Pyruvate oxidation, pyruvate => acetyl-CoA (M00307)
